Carbohydrate metabolism > nucleotide sugar biosynthesis > GDP-L-fucose biosynthesis > de novo biosynthesis > GDP-L-fucose synthase
Zea mays, MapMan bin assignment (MapMan store resource 537)

Identifier: 3.13.2.1.2
Parent bin: Carbohydrate metabolism > nucleotide sugar biosynthesis > GDP-L-fucose biosynthesis > de novo biosynthesis

Genes assigned to this bin (1):
- LOC100283867 (GDP-L-fucose synthase 1)
